4-amino-2-methyl-5-diphosphomethylpyrimidine biosynthesis II in Paragemmobacter aquarius
Subsystem of Gemmobacter-aquarius (paromita98/RECONSTRUCTION-OF-GENOME-SCALE-METABOLIC-MODEL), a genome-scale metabolic model of Paragemmobacter aquarius. It holds 10 reactions and 2 genes.

1. Pyridoxine:NADP+ 4-oxidoreductase (rxn01249_c0), EC 1.1.1.65
   NADP + Pyridoxol ⇌ H+ + NADPH + Pyridoxal  (cytosol)

2. ATP:pyridoxal 5'-phosphotransferase (rxn00124_c0), EC 2.7.1.35
   ATP + Pyridoxal → H+ + ADP + Pyridoxal phosphate  (cytosol)

3. pyridoxine 5'-phosphate oxidase (anaerboic (rxn09071_c0), EC 1.4.3.5
   NAD + Pyridoxine phosphate ⇌ H+ + NADH + Pyridoxal phosphate  (cytosol)
   Genes: NZ_CP028918_1_1546030_1546626

4. Pyridoxamine:oxygen oxidoreductase (deaminating) (rxn01251_c0), EC 1.4.3.5
   H2O + O2 + PM → H2O2 + NH3 + Pyridoxal  (cytosol)
   Genes: NZ_CP028918_1_1546030_1546626

5. Pyridoxine:oxygen oxidoreductase (deaminating) (rxn01252_c0), EC 1.4.3.5
   O2 + Pyridoxol → H2O2 + Pyridoxal  (cytosol)
   Genes: NZ_CP028918_1_1546030_1546626

6. ATP:pyridoxine 5'-phosphotransferase (rxn01396_c0), EC 2.7.1.35
   ATP + Pyridoxol → H+ + ADP + Pyridoxine phosphate  (cytosol)

7. Pyridoxine 5-phosphate:oxygen oxidoreductase (deaminating) (rxn00209_c0), EC 1.4.3.5
   O2 + Pyridoxine phosphate → H2O2 + Pyridoxal phosphate  (cytosol)
   Genes: NZ_CP028918_1_1546030_1546626

8. ATP:pyridoxal 5'-phosphotransferase (rxn01807_c0), EC 2.7.1.35
   ATP + PM → H+ + ADP + Pyridoxamine phosphate  (cytosol)

9. Pyridoxamine-5'-phosphate:oxygen oxidoreductase (deaminating) (rxn00208_c0), EC 1.4.3.5
   H2O + O2 + Pyridoxamine phosphate → H2O2 + NH3 + Pyridoxal phosphate  (cytosol)
   Genes: NZ_CP028918_1_1546030_1546626

10. ATP:4-amino-2-methyl-5-phosphomethylpyrimidine phosphotransferase (rxn03108_c0), EC 2.7.4.7
   H+ + ATP + 4-Amino-5-phosphomethyl-2-methylpyrimidine ⇌ ADP + 4-Amino-2-methyl-5-diphosphomethylpyrimidine  (cytosol)
   Genes: NZ_CP028920_1_145719_144940